Organism: Natrinema ejinorense. Proteins placed by automatic annotation (unreviewed entries).

Member: GTP cyclohydrolase IV (EC 3.5.4.39). Genes: mptA (CP557_16280, A0A2A5QYL9)
  GTP + H2O = 7,8-dihydroneopterin 2',3'-cyclic phosphate + formate + diphosphate + H(+) [RHEA:25860]
Member: beta-ribofuranosylphenol 5'-phosphate synthase (EC 2.4.2.54). Genes: CP557_01085 (A0A2A5QR28)
  5-phospho-alpha-D-ribose 1-diphosphate + 4-hydroxybenzoate + H(+) = 4-(beta-D-ribofuranosyl)phenol 5'-phosphate + CO2 + diphosphate [RHEA:48556]

Pathway: 5,6,7,8-tetrahydromethanopterin biosynthesis (cofactor biosynthesis) in Natrinema ejinorense.
